Transport, Outer Membrane Porin in Polaribacter atrinae KACC 17473
Subsystem of EMBL GEMs Polaribacter atrinae KACC 17473, a genome-scale metabolic model of Polaribacter atrinae KACC 17473. It holds 68 reactions and 4 genes.
The model file names no subsystems; reactions are grouped by the subsystem or pathway that their identifiers have in BiGG, VMH, KEGG or MetaCyc, so a group may be only a fragment of its pathway.

- L-alanine-D-glutamate-meso-2,6-diaminoheptanedioate [extracellular space] ⇌ L-alanine-D-glutamate-meso-2,6-diaminoheptanedioate [periplasm]. LalaDgluMdap (tripeptide) transport via diffusion (extracellular to periplasm), no gene assigned.
- L-alanine-D-glutamate-meso-2,6-diaminoheptanedioate-D-alanine [extracellular space] ⇌ L-alanine-D-glutamate-meso-2,6-diaminoheptanedioate-D-alanine [periplasm]. LalaDgluMdapDala (pentapeptide) transport via diffusion (extracellular to periplasm), no gene assigned.
- Acetate [extracellular space] ⇌ Acetate [periplasm]. Acetate transport via diffusion (extracellular to periplasm), encoded by WP_068449461.1 or WP_068450213.1.
- N-Acetyl-D-glucosamine(anhydrous)N-Acetylmuramic acid [extracellular space] ⇌ N-Acetyl-D-glucosamine(anhydrous)N-Acetylmuramic acid [periplasm]. GlcNAc-anhMurNAc transport via diffusion (extracellular to periplasm), no gene assigned.
- L-Arabinose [extracellular space] ⇌ L-Arabinose [periplasm]. L-arabinose transport via diffusion (extracellular to periplasm), no gene assigned.
- L-Asparagine [extracellular space] ⇌ L-Asparagine [periplasm]. L-asparagine transport via diffusion (extracellular to periplasm), no gene assigned.
- Arsenite [extracellular space] ⇌ Arsenite [periplasm]. Arsenite transport via diffusion (extracellular to periplasm), no gene assigned.
- Butyrate (n-C4:0) [extracellular space] ⇌ Butyrate (n-C4:0) [periplasm]. Butyrate transport via diffusion (extracellular to periplasm), encoded by WP_068449461.1 or WP_068450213.1.
- Calcium [extracellular space] ⇌ Calcium [periplasm]. Calcium (Ca+2) transport via diffusion (extracellular to periplasm) (EC 3.6.3.8), encoded by WP_068449461.1 or WP_068450213.1.
- Cadmium [extracellular space] ⇌ Cadmium [periplasm]. Cadmium (Cd+2) transport via diffusion (extracellular to periplasm), encoded by WP_068449461.1 or WP_068450213.1.
- Cys-Gly [extracellular space] ⇌ Cys-Gly [periplasm]. L-Cysteinylglycine transport via diffusion (extracellular to periplasm), no gene assigned.
- Cellobiose [extracellular space] ⇌ Cellobiose [periplasm]. Cellobiose transport transport via diffusion extracellular to periplasm, encoded by WP_068448104.1.
- Cellobiose [periplasm] → Cellobiose [cytosol]. Cellobiose transport via permease, no gene assigned.
- Chloride [extracellular space] ⇌ Chloride [periplasm]. Chloride (Cl-1) transport via diffusion (extracellular to periplasm), encoded by WP_068449461.1 or WP_068450213.1.
- CO2 [extracellular space] ⇌ CO2 [periplasm]. CO2 transport via diffusion (extracellular to periplasm), encoded by WP_068449461.1 or WP_068450213.1.
- Co2+ [extracellular space] ⇌ Co2+ [periplasm]. Cobalt (Co+2) transport via diffusion (extracellular to periplasm), encoded by WP_068449461.1 or WP_068450213.1.
- Cu2+ [extracellular space] ⇌ Cu2+ [periplasm]. Copper (Cu+2) transport via diffusion (extracellular to periplasm), encoded by WP_068449461.1 or WP_068450213.1.
- D Arabinose [extracellular space] ⇌ D Arabinose [periplasm]. D-arabinose transport via diffusion (extracellular to periplasm), encoded by WP_068448104.1.
- Deoxyribose [extracellular space] ⇌ Deoxyribose [periplasm]. Deoxyribose transport via diffusion extracellular to periplasm, no gene assigned.
- Ethanolamine [extracellular space] ⇌ Ethanolamine [periplasm]. Ethanolamine transport via diffusion (extracellular), no gene assigned.
- Ethanol [extracellular space] ⇌ Ethanol [periplasm]. Ethanol transport via diffusion (extracellular to periplasm), encoded by WP_068449461.1 or WP_068450213.1.
- Fe2+ [extracellular space] ⇌ Fe2+ [periplasm]. Iron (II) transport via diffusion (extracellular to periplasm), encoded by WP_068449461.1 or WP_068450213.1.
- Formate [extracellular space] ⇌ Formate [periplasm]. Formate transport via diffusion (extracellular to periplasm), encoded by WP_068449461.1 or WP_068450213.1.
- D-Fructose [extracellular space] ⇌ D-Fructose [periplasm]. D-fructose transport via diffusion (extracellular to periplasm), no gene assigned.
- D-Fructuronate [extracellular space] ⇌ D-Fructuronate [periplasm]. D-fructuronate transport via diffusion (extracellular), no gene assigned.
- L-Fucose [extracellular space] ⇌ L-Fucose [periplasm]. L-fucose transport via diffusion (extracellular to periplasm), no gene assigned.
- D-Glucose 1-phosphate [extracellular space] ⇌ D-Glucose 1-phosphate [periplasm]. D-glucose 1-phosphate transport via diffusion, no gene assigned.
- Sn-Glycero-3-phosphocholine [extracellular space] ⇌ Sn-Glycero-3-phosphocholine [periplasm]. Glycero-3-phosphocholine transport via diffusion (extracellular to periplasm), no gene assigned.
- Sn-Glycero-3-phosphoethanolamine [extracellular space] ⇌ Sn-Glycero-3-phosphoethanolamine [periplasm]. Glycero-3-phosphoethanolamine transport via diffusion (extracellular to periplasm), no gene assigned.
- Sn-Glycero-3-phospho-1-inositol [extracellular space] ⇌ Sn-Glycero-3-phospho-1-inositol [periplasm]. Glycero-3-phospho-1-inositol transport via diffusion (extracellular to periplasm), no gene assigned.
- Glycerophosphoserine [extracellular space] ⇌ Glycerophosphoserine [periplasm]. Glycerophosphserine transport via diffusion (extracellular to periplasm), no gene assigned.
- D-Galactose [extracellular space] ⇌ D-Galactose [periplasm]. D-galactose transport via diffusion (extracellular to periplasm), no gene assigned.
- D-Galacturonate [extracellular space] ⇌ D-Galacturonate [periplasm]. D-galacturonate transport via diffusion (extracellular to periplasm), encoded by WP_068449461.1 or WP_068450213.1.
- D-Gluconate [extracellular space] ⇌ D-Gluconate [periplasm]. D-gluconate transport via diffusion (extracellular to periplasm), no gene assigned.
- D-Glucose [extracellular space] ⇌ D-Glucose [periplasm]. Glucose transport via diffusion (extracellular to periplasm), no gene assigned.
- D-Glucuronate [extracellular space] ⇌ D-Glucuronate [periplasm]. D-glucuronat transport via diffusion (extracellular to periplasm), encoded by WP_068449461.1 or WP_068450213.1.
- L-Glutamine [extracellular space] ⇌ L-Glutamine [periplasm]. L-glutamine transport via diffusion (extracellular to periplasm), no gene assigned.
- Glycerol [extracellular space] ⇌ Glycerol [periplasm]. Glycerol transport via diffusion (extracellular to periplasm), encoded by WP_068449461.1 or WP_068450213.1.
- Reduced glutathione [extracellular space] ⇌ Reduced glutathione [periplasm]. Glutathione transport via diffusion (extracellular to periplasm), no gene assigned.
- H2O [extracellular space] ⇌ H2O [periplasm]. H2O transport via diffusion (extracellular to periplasm), encoded by WP_068449461.1 or WP_068449561.1 or WP_068450213.1 (can also be spontaneous).
- H2 [extracellular space] ⇌ H2 [periplasm]. Hydrogen transport via diffusion (extracellular to periplasm), encoded by WP_068449461.1 or WP_068450213.1.
- H+ [extracellular space] ⇌ H+ [periplasm]. Proton transport via diffusion (extracellular to periplasm), encoded by WP_068449461.1 or WP_068450213.1.
- Hypoxanthine [extracellular space] ⇌ Hypoxanthine [periplasm]. Hypoxanthine transport via diffusion (extracellular to periplasm), encoded by WP_068449461.1 or WP_068450213.1.
- L-Isoleucine [extracellular space] ⇌ L-Isoleucine [periplasm]. L-isoleucine transport via diffusion (extracellular to periplasm), encoded by WP_068449461.1 or WP_068450213.1.
- Potassium [extracellular space] ⇌ Potassium [periplasm]. Potassium transport via diffusion (extracellular to periplasm), encoded by WP_068449461.1 or WP_068450213.1.
- L-alanine-D-glutamate [extracellular space] ⇌ L-alanine-D-glutamate [periplasm]. L-alanyl-D-glutamate transport via diffusion (extracellular to periplasm), no gene assigned.
- L-Leucine [extracellular space] ⇌ L-Leucine [periplasm]. L-leucine transport via diffusion (extracellular to periplasm), encoded by WP_068449461.1 or WP_068450213.1.
- L-Lysine [extracellular space] ⇌ L-Lysine [periplasm]. L-lysine transport via diffusion (extracellular to periplasm), encoded by WP_068449461.1 or WP_068450213.1.
- Methanol [extracellular space] ⇌ Methanol [periplasm]. Methanol transport via diffusion (extracellular to periplasm), encoded by WP_068449461.1 or WP_068450213.1.
- Magnesium [extracellular space] ⇌ Magnesium [periplasm]. Magnesium (Mg+2) transport via diffusion (extracellular to periplasm), encoded by WP_068449461.1 or WP_068450213.1.
- Mn2+ [extracellular space] ⇌ Mn2+ [periplasm]. Manganese (Mn+2) transport via diffusion (extracellular to periplasm), encoded by WP_068449461.1 or WP_068450213.1.
- Nitrous oxide [extracellular space] ⇌ Nitrous oxide [periplasm]. Nitrious oxide transport via diffusion (extracellular to periplasm), no gene assigned.
- Sodium [extracellular space] ⇌ Sodium [periplasm]. Sodium transport via diffusion (extracellular to periplasm), encoded by WP_068449461.1 or WP_068450213.1.
- Ammonium [extracellular space] ⇌ Ammonium [periplasm]. Ammonia transport via diffusion (extracellular to periplasm), encoded by WP_068449461.1 or WP_068450213.1 (can also be spontaneous).
- Nickel [extracellular space] ⇌ Nickel [periplasm]. Nickel transport via diffusion (extracellular to periplasm), encoded by WP_068449461.1 or WP_068450213.1.
- Nitrite [extracellular space] ⇌ Nitrite [periplasm]. Nitrite transport via diffusion (extracellular to periplasm), encoded by WP_068449461.1 or WP_068450213.1.
- Nitrate [extracellular space] ⇌ Nitrate [periplasm]. Nitrate transport via diffusion (extracellular to periplasm), encoded by WP_068449461.1 or WP_068450213.1.
- Phosphate [extracellular space] ⇌ Phosphate [periplasm]. Phosphate transport via diffusion (extracellular to periplasm), encoded by WP_068449461.1 or WP_068450213.1.
- Propionate (n-C3:0) [extracellular space] ⇌ Propionate (n-C3:0) [periplasm]. Propionate transport via diffusion, encoded by WP_068449461.1 or WP_068450213.1.
- L-Prolinylglycine [extracellular space] ⇌ L-Prolinylglycine [periplasm]. L-Prolinylglycine transport via diffusion (extracellular to periplasm), no gene assigned.
- Pyruvate [extracellular space] ⇌ Pyruvate [periplasm]. Pyruvate transport via diffusion (extracellular to periplasm), encoded by WP_068449461.1 or WP_068450213.1.
- Raffinose [extracellular space] ⇌ Raffinose [periplasm]. Raffinose transport transport via diffusion extracellular to periplasm, encoded by WP_068448104.1.
- L-Serine [extracellular space] ⇌ L-Serine [periplasm]. L-serine transport via diffusion (extracellular to periplasm), no gene assigned.
- Sulfate [extracellular space] ⇌ Sulfate [periplasm]. Sulfate transport via diffusion (extracellular to periplasm), encoded by WP_068449461.1 or WP_068450213.1.
- Taurine [extracellular space] ⇌ Taurine [periplasm]. Taurine transport via diffusion (extracellular to periplasm), encoded by WP_068449461.1 or WP_068450213.1.
- UDPgalactose [extracellular space] ⇌ UDPgalactose [periplasm]. UDPgalactose transport via diffusion (extracellular to periplasm), no gene assigned.
- L-Valine [extracellular space] ⇌ L-Valine [periplasm]. L-valine transport via diffusion (extracellular to periplasm), encoded by WP_068449461.1 or WP_068450213.1.
- Zinc [extracellular space] ⇌ Zinc [periplasm]. Zinc (Zn+2) transport via diffusion (extracellular to periplasm), encoded by WP_068449461.1 or WP_068450213.1.